Xylene degradation - Nocardioides sp. JS614
KEGG pathway nca00622
Organism: Nocardioides sp. JS614 (Prokaryotes > Bacteria > Actinomycetota > Nocardioides)
Projected from a reference pathway through KEGG orthologs, so not all of it need apply to this organism.
Class: Metabolism > Xenobiotics biodegradation and metabolism

## Reactions
  4-Methylbenzyl alcohol => p-Tolualdehyde. 4-Methylbenzyl alcohol + NAD+ <=> p-Tolualdehyde + NADH + H+ (R05282, EC 1.1.1.90). Catalysed by aryl-alcohol dehydrogenase: Noca_2120, Noca_1176, Noca_3471.
  2-Methylbenzyl alcohol => 2-Methylbenzaldehyde. 2-Methylbenzyl alcohol + NAD+ <=> 2-Methylbenzaldehyde + NADH + H+ (R05348, EC 1.1.1.90). Catalysed by aryl-alcohol dehydrogenase: Noca_2120, Noca_1176, Noca_3471.
  3-Methylbenzyl alcohol => 3-Methylbenzaldehyde. 3-Methylbenzyl alcohol + NAD+ <=> 3-Methylbenzaldehyde + NADH + H+ (R05347, EC 1.1.1.90). Catalysed by aryl-alcohol dehydrogenase: Noca_2120, Noca_1176, Noca_3471.
  2-Hydroxy-2,4-pentadienoate => 4-Hydroxy-2-oxopentanoate. 2-Hydroxy-2,4-pentadienoate + H2O <=> 4-Hydroxy-2-oxopentanoate (R02601, EC 4.2.1.80). Catalysed by 2-keto-4-pentenoate hydratase: Noca_2779, Noca_2151, Noca_1651.
  4-Hydroxy-2-oxopentanoate => Pyruvate + Acetaldehyde. Acetaldehyde + Pyruvate <=> 4-Hydroxy-2-oxopentanoate (R00750, EC 4.1.3.39). Catalysed by 4-hydroxy 2-oxovalerate aldolase: Noca_1649, Noca_2149.
  Acetaldehyde <=> Acetyl-CoA. Acetaldehyde + CoA + NAD+ <=> Acetyl-CoA + NADH + H+ (R00228, EC 1.2.1.10). Catalysed by acetaldehyde dehydrogenase: Noca_1650, Noca_2150.
  2-Oxo-5-methyl-cis-muconate => 2-Hydroxy-cis-hex-2,4-dienoate. 2-Oxo-5-methyl-cis-muconate <=> 2-Hydroxy-cis-hex-2,4-dienoate + CO2 (R05374, EC 4.1.1.77). Catalysed by 2-oxo-3-hexenedioate decarboxylase: Noca_2055.
